A KEGG organism pathway
Organism: Methylibium sp. Pch-M (Prokaryotes > Bacteria > Betaproteobacteria > Methylibium)
Projected from a reference pathway through KEGG orthologs, so not all of it need apply to this organism.
Only part of this genome's gene assignments is listed here.

[Reaction sequence 1 (genes listed for only part of it)]
Step 1: Phenylacetic acid => Phenylacetyl-CoA. ATP + Phenylacetic acid + CoA <=> AMP + Diphosphate + Phenylacetyl-CoA (R02539, EC 6.2.1.30). Catalysed by phenylacetate-CoA ligase: paaF (C1M51_04320).
Step 2: Phenylacetyl-CoA => 2-(1,2-Epoxy-1,2-dihydrophenyl)acetyl-CoA. Phenylacetyl-CoA + Oxygen + NADPH + H+ <=> 2-(1,2-Epoxy-1,2-dihydrophenyl)acetyl-CoA + H2O + NADP+ (R09838, EC 1.14.13.149). Catalysed by ring-1,2-phenylacetyl-CoA epoxidase subunit PaaA: C1M51_04315; ring-1,2-phenylacetyl-CoA epoxidase subunit PaaC: paaI (C1M51_04305); ring-1,2-phenylacetyl-CoA epoxidase subunit PaaD: paaJ (C1M51_04300); ring-1,2-phenylacetyl-CoA epoxidase subunit PaaE: paaK (C1M51_04295).
Step 3: 2-(1,2-Epoxy-1,2-dihydrophenyl)acetyl-CoA <=> 2-Oxepin-2(3H)-ylideneacetyl-CoA (R09837, EC 5.3.3.18). Catalysed by 2-(1,2-epoxy-1,2-dihydrophenyl)acetyl-CoA isomerase: C1M51_04330, C1M51_13665.
Step 4: 2-Oxepin-2(3H)-ylideneacetyl-CoA => 3-Oxo-5,6-dehydrosuberyl-CoA semialdehyde. Reaction R09836.
Step 5: 3-Oxo-5,6-dehydrosuberyl-CoA semialdehyde => 3-Oxo-5,6-dehydrosuberyl-CoA. Reaction R09820.
Step 6: 3-Oxo-5,6-dehydrosuberyl-CoA => 5-Carboxy-2-pentenoyl-CoA. 3-Oxo-5,6-dehydrosuberyl-CoA + CoA <=> 5-Carboxy-2-pentenoyl-CoA + Acetyl-CoA (R09839, EC 2.3.1.223). Catalysed by 2-(1,2-epoxy-1,2-dihydrophenyl)acetyl-CoA isomerase: C1M51_04330, C1M51_13665.
Step 7: 5-Carboxy-2-pentenoyl-CoA => (3S)-3-Hydroxyadipyl-CoA. 5-Carboxy-2-pentenoyl-CoA + H2O <=> (3S)-3-Hydroxyadipyl-CoA (R06942, EC 4.2.1.17). Catalysed by enoyl-CoA hydratase: C1M51_12100.
Step 8: (3S)-3-Hydroxyadipyl-CoA => 3-Oxoadipyl-CoA. (3S)-3-Hydroxyadipyl-CoA + NAD+ <=> 3-Oxoadipyl-CoA + NADH + H+ (R06941, EC 1.1.1.157). Catalysed by 3-hydroxybutyryl-CoA dehydrogenase: C1M51_13600, C1M51_13700.
Step 9: 3-Oxoadipyl-CoA => Succinyl-CoA. Reaction R00829.

[Further reactions]
* 2-Hydroxy-2,4-pentadienoate => 4-Hydroxy-2-oxopentanoate. 2-Hydroxy-2,4-pentadienoate + H2O <=> 4-Hydroxy-2-oxopentanoate (R02601, EC 4.2.1.80). Catalysed by 2-keto-4-pentenoate hydratase: C1M51_11170, C1M51_17075, C1M51_17420.
* Phenylacetyl-CoA => Phenylacetic acid. Phenylacetyl-CoA + H2O <=> Phenylacetic acid + CoA (R09840, EC 3.1.2.-). Catalysed by acyl-CoA thioesterase: paaD (C1M51_04325).
* Phenylpyruvate <=> L-Phenylalanine. L-Phenylalanine + 2-Oxoglutarate <=> Phenylpyruvate + L-Glutamate (R00694, EC 2.6.1.57, 2.6.1.9). Catalysed by histidinol-phosphate aminotransferase: C1M51_13210; aromatic-amino-acid transaminase: C1M51_08295, C1M51_15505.
* D-Phenylalanine => Phenylpyruvate. D-Phenylalanine + H2O + Quinone <=> Phenylpyruvate + Ammonia + Hydroquinone (R01374, EC 1.4.5.1). Catalysed by D-amino-acid dehydrogenase: C1M51_07450, C1M51_17710.
* Phenylpyruvate => 2-Hydroxyphenylacetate. Phenylpyruvate + Oxygen <=> 2-Hydroxyphenylacetate + CO2 (R01372, EC 1.13.11.27). Catalysed by 4-hydroxyphenylpyruvate dioxygenase: hppD (C1M51_10950).
* D-Phenylalanine <=> Phenylpyruvate. D-Phenylalanine + 2-Oxoglutarate <=> Phenylpyruvate + D-Glutamate (R01582, EC 2.6.1.21). Catalysed by D-alanine transaminase: C1M51_10750.
* 2-Phenylacetamide => Phenylacetic acid. 2-Phenylacetamide + H2O <=> Phenylacetic acid + Ammonia (R02540, EC 3.5.1.4). Catalysed by amidase: C1M51_04340, C1M51_07935.
* L-Phenylalanine => 2-Phenylacetamide. L-Phenylalanine + Oxygen <=> 2-Phenylacetamide + CO2 (R00698, EC 1.11.1.21). Catalysed by catalase-peroxidase: katG (C1M51_08585).
* L-Phenylalanine => Phenethylamine. L-Phenylalanine <=> Phenethylamine + CO2 (R00699, EC 4.1.1.28). Catalysed by aromatic-L-amino-acid/L-tryptophan decarboxylase: C1M51_06520.
* L-Phenylalanine => L-Tyrosine. Tetrahydrobiopterin + L-Phenylalanine + Oxygen <=> Dihydrobiopterin + L-Tyrosine + H2O (R01795, EC 1.14.16.1). Catalysed by phenylalanine-4-hydroxylase: C1M51_10955.

The pathway described above: Phenylalanine metabolism - Methylibium sp. Pch-M
KEGG pathway metp00360
Class: Metabolism > Amino acid metabolism
